16S rRNA modification in Turicibacter H121

Genome GCF_001543345.1 (Erysipelotrichia); 11 of 16 orthologous groups present.

- RsmA, 16S rRNA A1518 and A1519 N6-dimethyltransferase RsmA/KsgA/DIM1 (COG0030; EC 2.1.1.182): AT726_RS05625 (WP_055305917.1, 290 aa), AT726_RS11175 (WP_068759601.1, 257 aa)
  adenosine(1518)/adenosine(1519) in 16S rRNA + 4 S-adenosyl-L-methionine = N(6)-dimethyladenosine(1518)/N(6)-dimethyladenosine(1519) in 16S rRNA + 4 S-adenosyl-L-homocysteine + 4 H(+)
- RsmB, 16S rRNA C967 or C1407 C5-methylase, RsmB/RsmF family (COG0144; EC 2.1.1.176): AT726_RS01485 (WP_068758876.1, 443 aa), AT726_RS06055 (WP_068759241.1, 456 aa)
  cytidine(967) in 16S rRNA + S-adenosyl-L-methionine = 5-methylcytidine(967) in 16S rRNA + S-adenosyl-L-homocysteine + H(+)
- RsmC, 16S rRNA G1207 or 23S rRNA G1835 methylase RsmC/RlmG (COG2813; EC 2.1.1.172;EC 2.1.1.174): AT726_RS06650 (WP_055275527.1, 197 aa)
  guanosine(1207) in 16S rRNA + S-adenosyl-L-methionine = N(2)-methylguanosine(1207) in 16S rRNA + S-adenosyl-L-homocysteine + H(+); guanosine(1835) in 23S rRNA + S-adenosyl-L-methionine = N(2)-methylguanosine(1835) in 23S rRNA + S-adenosyl-L-homocysteine + H(+)
- RsmD, 16S rRNA G966 N2-methylase RsmD (COG0742; EC 2.1.1.171): AT726_RS01010 (WP_055241498.1, 186 aa)
  guanosine(966) in 16S rRNA + S-adenosyl-L-methionine = N(2)-methylguanosine(966) in 16S rRNA + S-adenosyl-L-homocysteine + H(+)
- RsmE, 16S rRNA U1498 N3-methylase RsmE (COG1385; EC 2.1.1.193): AT726_RS00465 (WP_055277443.1, 248 aa)
  uridine(1498) in 16S rRNA + S-adenosyl-L-methionine = N(3)-methyluridine(1498) in 16S rRNA + S-adenosyl-L-homocysteine + H(+)
- RsmG, 16S rRNA G527 N7-methylase RsmG (COG0357; EC 2.1.1.170): AT726_RS06170 (WP_068759248.1, 237 aa)
  guanosine(527) in 16S rRNA + S-adenosyl-L-methionine = N(7)-methylguanosine(527) in 16S rRNA + S-adenosyl-L-homocysteine
- RmsH, 16S rRNA C1402 N4-methylase RsmH (COG0275; EC 2.1.1.199): AT726_RS00665 (WP_055243196.1, 310 aa)
  cytidine(1402) in 16S rRNA + S-adenosyl-L-methionine = N(4)-methylcytidine(1402) in 16S rRNA + S-adenosyl-L-homocysteine + H(+)
- RsmI, 16S rRNA C1402 (ribose-2'-O) methylase RsmI (COG0313; EC 2.1.1.198): AT726_RS04500 (WP_055243523.1, 284 aa)
  cytidine(1402) in 16S rRNA + S-adenosyl-L-methionine = 2'-O-methylcytidine(1402) in 16S rRNA + S-adenosyl-L-homocysteine + H(+)
- RimM, 16S rRNA maturation factor RimM (COG0806): AT726_RS00980 (WP_055241484.1, 168 aa)
- RsuA, 16S rRNA U516 or 23S rRNA U2605 pseudouridylate synthase RsuA (COG1187; EC 5.4.99.19): AT726_RS01680 (WP_055305516.1, 255 aa), AT726_RS08300 (WP_237297041.1, 190 aa), AT726_RS10430 (WP_055276196.1, 244 aa)
  uridine(516) in 16S rRNA = pseudouridine(516) in 16S rRNA
- YbeY, 16S rRNA maturation RNase YbeY (COG0319): AT726_RS09785 (WP_055241222.1, 157 aa)
Not found in this genome: IMP4 (COG2136), Nop10 (COG2260), Tsr3 (COG2042), GAR1 (COG3277), RlmE (COG0293)
